Organism: Cylindrospermum stagnale PCC 7417. Proteins placed by automatic annotation (unreviewed entries).

Sub-pathway: L-histidine from 5-phospho-alpha-D-ribose 1-diphosphate
Step 1 of 9: ATP phosphoribosyltransferase (EC 2.4.2.17). Genes: hisG (Cylst_1039, K9WV02)
  1-(5-phospho-beta-D-ribosyl)-ATP + diphosphate = 5-phospho-alpha-D-ribose 1-diphosphate + ATP [RHEA:18473]
Step 3 of 9: phosphoribosyl-AMP cyclohydrolase (EC 3.5.4.19); phosphoribosyl-ATP diphosphatase (EC 3.6.1.31). Genes: hisI (Cylst_1078, K9WT48)
  1-(5-phospho-beta-D-ribosyl)-5'-AMP + H2O = 1-(5-phospho-beta-D-ribosyl)-5-[(5-phospho-beta-D-ribosylamino)methylideneamino]imidazole-4-carboxamide [RHEA:20049]
  1-(5-phospho-beta-D-ribosyl)-ATP + H2O = 1-(5-phospho-beta-D-ribosyl)-5'-AMP + diphosphate + H(+) [RHEA:22828]
Step 4 of 9: 1-(5-phosphoribosyl)-5-[(5-phosphoribosylamino)methylideneamino]imidazole-4-carboxamide isomerase (EC 5.3.1.16). Genes: hisA (Cylst_3558, K9WZA5)
  1-(5-phospho-beta-D-ribosyl)-5-[(5-phospho-beta-D-ribosylamino)methylideneamino]imidazole-4-carboxamide = 5-[(5-phospho-1-deoxy-D-ribulos-1-ylimino)methylamino]-1-(5-phospho-beta-D-ribosyl)imidazole-4-carboxamide [RHEA:15469]
Step 5 of 9: imidazole glycerol-phosphate synthase (EC 4.3.2.10). Genes: hisF (Cylst_4475, K9X4I2)
  5-[(5-phospho-1-deoxy-D-ribulos-1-ylimino)methylamino]-1-(5-phospho-beta-D-ribosyl)imidazole-4-carboxamide + L-glutamine = D-erythro-1-(imidazol-4-yl)glycerol 3-phosphate + 5-amino-1-(5-phospho-beta-D-ribosyl)imidazole-4-carboxamide + L-glutamate + H(+) [RHEA:24793]
Step 5 of 9: imidazole glycerol-phosphate synthase (EC 4.3.2.10); glutaminase (EC 3.5.1.2). Genes: hisH (Cylst_1588, K9WUI6)
  5-[(5-phospho-1-deoxy-D-ribulos-1-ylimino)methylamino]-1-(5-phospho-beta-D-ribosyl)imidazole-4-carboxamide + L-glutamine = D-erythro-1-(imidazol-4-yl)glycerol 3-phosphate + 5-amino-1-(5-phospho-beta-D-ribosyl)imidazole-4-carboxamide + L-glutamate + H(+) [RHEA:24793]
  L-glutamine + H2O = L-glutamate + NH4(+) [RHEA:15889]
Step 6 of 9: imidazoleglycerol-phosphate dehydratase (EC 4.2.1.19). Genes: hisB (Cylst_4512, K9X1U7)
  D-erythro-1-(imidazol-4-yl)glycerol 3-phosphate = 3-(imidazol-4-yl)-2-oxopropyl phosphate + H2O [RHEA:11040]
Step 7 of 9: histidinol-phosphate transaminase (EC 2.6.1.9). Genes: hisC (Cylst_0191, K9WST8)
  L-histidinol phosphate + 2-oxoglutarate = 3-(imidazol-4-yl)-2-oxopropyl phosphate + L-glutamate [RHEA:23744]
Step 9 of 9: histidinol dehydrogenase (EC 1.1.1.23). Genes: hisD (Cylst_5249, K9X6L4)
  L-histidinol + 2 NAD(+) + H2O = L-histidine + 2 NADH + 3 H(+) [RHEA:20641]

Not placed at a step:
Other members. Genes: hisZ (Cylst_0621, K9WT24)

Pathway: L-histidine biosynthesis (amino-acid biosynthesis) in Cylindrospermum stagnale PCC 7417.
